Hydrogen sulfide biosynthesis in Aspergillus sclerotioniger CBS 115572

Class: Sulfur metabolism. Proteins placed by automatic annotation (unreviewed entries).

Sub-pathway: sulfite from sulfate
Step 1 of 3: sulfate adenylyltransferase (EC 2.7.7.4); adenylyl-sulfate kinase (EC 2.7.1.25). Genes: MET3 (BO94DRAFT_537478, A0A317W2F3)
  sulfate + ATP + H(+) = adenosine 5'-phosphosulfate + diphosphate [RHEA:18133]
  adenosine 5'-phosphosulfate + ATP = 3'-phosphoadenylyl sulfate + ADP + H(+) [RHEA:24152]
Step 2 of 3: adenylyl-sulfate kinase (EC 2.7.1.25). Genes: BO94DRAFT_495231 (A0A317W908)
  adenosine 5'-phosphosulfate + ATP = 3'-phosphoadenylyl sulfate + ADP + H(+) [RHEA:24152]
